One subsystem of ecModel_batch (Yeast-Species-GEMs, ec_Kluyveromyces_lactis_GEM), a genome-scale metabolic model of Kluyveromyces lactis: 907 reactions and 39 genes (part 6 of 8).

592. MLCL (1-16:1, 2-18:1, 4-16:1):PC (1-18:1, 2-16:1) acyltransferase, mitochondrial membrane (reversible), EC 2.3.1.23
   cardiolipin (1-16:1, 2-18:1, 3-16:1, 4-16:1) + 1-acylglycerophosphocholine (18:1) -> monolysocardiolipin (1-16:1, 2-18:1, 4-16:1) + phosphatidylcholine (1-18:1, 2-16:1)  (mitochondrial membrane)
   Genes: TAZ1

593. MLCL (1-16:1, 2-18:1, 4-16:1):PC (1-16:0, 2-18:1) acyltransferase, mitochondrial membrane, EC 2.3.1.23
   monolysocardiolipin (1-16:1, 2-18:1, 4-16:1) + phosphatidylcholine (1-16:0, 2-18:1) -> cardiolipin (1-16:1, 2-18:1, 3-18:1, 4-16:1) + 1-acylglycerophosphocholine (16:0)  (mitochondrial membrane)
   Genes: TAZ1

594. MLCL (2-18:1, 3-18:1, 4-16:1):PC (1-16:0, 2-16:1) acyltransferase, mitochondrial membrane (reversible), EC 2.3.1.23
   cardiolipin (1-16:1, 2-18:1, 3-18:1, 4-16:1) + 1-acylglycerophosphocholine (16:0) -> monolysocardiolipin (2-18:1, 3-18:1, 4-16:1) + phosphatidylcholine (1-16:0, 2-16:1)  (mitochondrial membrane)
   Genes: TAZ1

595. MLCL (2-18:1, 3-18:1, 4-16:1):PC (1-16:0, 2-16:1) acyltransferase, mitochondrial membrane, EC 2.3.1.23
   monolysocardiolipin (2-18:1, 3-18:1, 4-16:1) + phosphatidylcholine (1-16:0, 2-16:1) -> cardiolipin (1-16:1, 2-18:1, 3-18:1, 4-16:1) + 1-acylglycerophosphocholine (16:0)  (mitochondrial membrane)
   Genes: TAZ1

596. MLCL (2-18:1, 3-18:1, 4-16:1):PC (1-16:1, 2-16:1) acyltransferase, mitochondrial membrane (reversible), EC 2.3.1.23
   cardiolipin (1-16:1, 2-18:1, 3-18:1, 4-16:1) + 1-acylglycerophosphocholine (16:1) -> monolysocardiolipin (2-18:1, 3-18:1, 4-16:1) + phosphatidylcholine (1-16:1, 2-16:1)  (mitochondrial membrane)
   Genes: TAZ1

597. MLCL (2-18:1, 3-18:1, 4-16:1):PC (1-16:1, 2-16:1) acyltransferase, mitochondrial membrane, EC 2.3.1.23
   monolysocardiolipin (2-18:1, 3-18:1, 4-16:1) + phosphatidylcholine (1-16:1, 2-16:1) -> cardiolipin (1-16:1, 2-18:1, 3-18:1, 4-16:1) + 1-acylglycerophosphocholine (16:1)  (mitochondrial membrane)
   Genes: TAZ1

598. MLCL (2-18:1, 3-18:1, 4-16:1):PC (1-18:0, 2-16:1) acyltransferase, mitochondrial membrane (reversible), EC 2.3.1.23
   cardiolipin (1-16:1, 2-18:1, 3-18:1, 4-16:1) + 1-acylglycerophosphocholine (18:0) -> monolysocardiolipin (2-18:1, 3-18:1, 4-16:1) + phosphatidylcholine (1-18:0, 2-16:1)  (mitochondrial membrane)
   Genes: TAZ1

599. MLCL (2-18:1, 3-18:1, 4-16:1):PC (1-18:0, 2-16:1) acyltransferase, mitochondrial membrane, EC 2.3.1.23
   monolysocardiolipin (2-18:1, 3-18:1, 4-16:1) + phosphatidylcholine (1-18:0, 2-16:1) -> cardiolipin (1-16:1, 2-18:1, 3-18:1, 4-16:1) + 1-acylglycerophosphocholine (18:0)  (mitochondrial membrane)
   Genes: TAZ1

600. MLCL (2-18:1, 3-18:1, 4-16:1):PC (1-18:1, 2-16:1) acyltransferase, mitochondrial membrane (reversible), EC 2.3.1.23
   cardiolipin (1-16:1, 2-18:1, 3-18:1, 4-16:1) + 1-acylglycerophosphocholine (18:1) -> monolysocardiolipin (2-18:1, 3-18:1, 4-16:1) + phosphatidylcholine (1-18:1, 2-16:1)  (mitochondrial membrane)
   Genes: TAZ1

601. MLCL (2-18:1, 3-18:1, 4-16:1):PC (1-18:1, 2-16:1) acyltransferase, mitochondrial membrane, EC 2.3.1.23
   monolysocardiolipin (2-18:1, 3-18:1, 4-16:1) + phosphatidylcholine (1-18:1, 2-16:1) -> cardiolipin (1-16:1, 2-18:1, 3-18:1, 4-16:1) + 1-acylglycerophosphocholine (18:1)  (mitochondrial membrane)
   Genes: TAZ1

602. MLCL (1-16:1, 2-18:1, 4-16:1):PC (1-16:0, 2-18:1) acyltransferase, mitochondrial membrane (reversible), EC 2.3.1.23
   cardiolipin (1-16:1, 2-18:1, 3-18:1, 4-16:1) + 1-acylglycerophosphocholine (16:0) -> monolysocardiolipin (1-16:1, 2-18:1, 4-16:1) + phosphatidylcholine (1-16:0, 2-18:1)  (mitochondrial membrane)
   Genes: TAZ1

603. MLCL (1-16:1, 2-18:1, 4-16:1):PC (1-16:1, 2-18:1) acyltransferase, mitochondrial membrane, EC 2.3.1.23
   monolysocardiolipin (1-16:1, 2-18:1, 4-16:1) + phosphatidylcholine (1-16:1, 2-18:1) -> cardiolipin (1-16:1, 2-18:1, 3-18:1, 4-16:1) + 1-acylglycerophosphocholine (16:1)  (mitochondrial membrane)
   Genes: TAZ1

604. MLCL (1-16:1, 2-18:1, 4-16:1):PC (1-16:1, 2-18:1) acyltransferase, mitochondrial membrane (reversible), EC 2.3.1.23
   cardiolipin (1-16:1, 2-18:1, 3-18:1, 4-16:1) + 1-acylglycerophosphocholine (16:1) -> monolysocardiolipin (1-16:1, 2-18:1, 4-16:1) + phosphatidylcholine (1-16:1, 2-18:1)  (mitochondrial membrane)
   Genes: TAZ1

605. MLCL (1-16:1, 2-18:1, 4-16:1):PC (1-18:0, 2-18:1) acyltransferase, mitochondrial membrane, EC 2.3.1.23
   monolysocardiolipin (1-16:1, 2-18:1, 4-16:1) + phosphatidylcholine (1-18:0, 2-18:1) -> cardiolipin (1-16:1, 2-18:1, 3-18:1, 4-16:1) + 1-acylglycerophosphocholine (18:0)  (mitochondrial membrane)
   Genes: TAZ1

606. MLCL (1-16:1, 2-18:1, 4-16:1):PC (1-18:0, 2-18:1) acyltransferase, mitochondrial membrane (reversible), EC 2.3.1.23
   cardiolipin (1-16:1, 2-18:1, 3-18:1, 4-16:1) + 1-acylglycerophosphocholine (18:0) -> monolysocardiolipin (1-16:1, 2-18:1, 4-16:1) + phosphatidylcholine (1-18:0, 2-18:1)  (mitochondrial membrane)
   Genes: TAZ1

607. MLCL (1-16:1, 2-18:1, 4-16:1):PC (1-18:1, 2-18:1) acyltransferase, mitochondrial membrane, EC 2.3.1.23
   monolysocardiolipin (1-16:1, 2-18:1, 4-16:1) + phosphatidylcholine (1-18:1, 2-18:1) -> cardiolipin (1-16:1, 2-18:1, 3-18:1, 4-16:1) + 1-acylglycerophosphocholine (18:1)  (mitochondrial membrane)
   Genes: TAZ1

608. MLCL (1-16:1, 2-18:1, 4-16:1):PC (1-18:1, 2-18:1) acyltransferase, mitochondrial membrane (reversible), EC 2.3.1.23
   cardiolipin (1-16:1, 2-18:1, 3-18:1, 4-16:1) + 1-acylglycerophosphocholine (18:1) -> monolysocardiolipin (1-16:1, 2-18:1, 4-16:1) + phosphatidylcholine (1-18:1, 2-18:1)  (mitochondrial membrane)
   Genes: TAZ1

609. MLCL (2-18:1, 3-16:0, 4-16:1):PC (1-18:1, 2-18:1) acyltransferase, mitochondrial membrane, EC 2.3.1.23
   monolysocardiolipin (2-18:1, 3-16:0, 4-16:1) + phosphatidylcholine (1-18:1, 2-18:1) -> 1-acylglycerophosphocholine (18:1) + cardiolipin (1-18:1, 2-18:1, 3-16:0, 4-16:1)  (mitochondrial membrane)
   Genes: TAZ1

610. MLCL (2-16:1, 3-16:0, 4-16:1):PC (1-18:1, 2-18:1) acyltransferase, mitochondrial membrane (reversible), EC 2.3.1.23
   cardiolipin (1-18:1, 2-16:1, 3-16:0, 4-16:1) + 1-acylglycerophosphocholine (18:1) -> monolysocardiolipin (2-16:1, 3-16:0, 4-16:1) + phosphatidylcholine (1-18:1, 2-18:1)  (mitochondrial membrane)
   Genes: TAZ1

611. MLCL (2-18:1, 3-16:1, 4-16:1):PC (1-18:1, 2-18:1) acyltransferase, mitochondrial membrane, EC 2.3.1.23
   monolysocardiolipin (2-18:1, 3-16:1, 4-16:1) + phosphatidylcholine (1-18:1, 2-18:1) -> 1-acylglycerophosphocholine (18:1) + cardiolipin (1-18:1, 2-18:1, 3-16:1, 4-16:1)  (mitochondrial membrane)
   Genes: TAZ1

612. MLCL (2-16:1, 3-16:0, 4-18:1):PC (1-18:1, 2-18:1) acyltransferase, mitochondrial membrane (reversible), EC 2.3.1.23
   cardiolipin (1-18:1, 2-16:1, 3-16:0, 4-18:1) + 1-acylglycerophosphocholine (18:1) -> monolysocardiolipin (2-16:1, 3-16:0, 4-18:1) + phosphatidylcholine (1-18:1, 2-18:1)  (mitochondrial membrane)
   Genes: TAZ1

613. MLCL (2-18:1, 3-18:0, 4-16:1):PC (1-18:1, 2-18:1) acyltransferase, mitochondrial membrane, EC 2.3.1.23
   monolysocardiolipin (2-18:1, 3-18:0, 4-16:1) + phosphatidylcholine (1-18:1, 2-18:1) -> 1-acylglycerophosphocholine (18:1) + cardiolipin (1-18:1, 2-18:1, 3-18:0, 4-16:1)  (mitochondrial membrane)
   Genes: TAZ1

614. MLCL (2-18:1, 3-16:0, 4-16:1):PC (1-18:1, 2-16:1) acyltransferase, mitochondrial membrane (reversible), EC 2.3.1.23
   cardiolipin (1-16:1, 2-18:1, 3-16:0, 4-16:1) + 1-acylglycerophosphocholine (18:1) -> monolysocardiolipin (2-18:1, 3-16:0, 4-16:1) + phosphatidylcholine (1-18:1, 2-16:1)  (mitochondrial membrane)
   Genes: TAZ1

615. MLCL (2-18:1, 3-16:0, 4-16:1):PC (1-16:1, 2-16:1) acyltransferase, mitochondrial membrane, EC 2.3.1.23
   monolysocardiolipin (2-18:1, 3-16:0, 4-16:1) + phosphatidylcholine (1-16:1, 2-16:1) -> cardiolipin (1-16:1, 2-18:1, 3-16:0, 4-16:1) + 1-acylglycerophosphocholine (16:1)  (mitochondrial membrane)
   Genes: TAZ1

616. MLCL (2-18:1, 3-16:0, 4-16:1):PC (1-16:0, 2-16:1) acyltransferase, mitochondrial membrane (reversible), EC 2.3.1.23
   cardiolipin (1-16:1, 2-18:1, 3-16:0, 4-16:1) + 1-acylglycerophosphocholine (16:0) -> monolysocardiolipin (2-18:1, 3-16:0, 4-16:1) + phosphatidylcholine (1-16:0, 2-16:1)  (mitochondrial membrane)
   Genes: TAZ1

617. MLCL (2-18:1, 3-16:0, 4-16:1):PC (1-18:0, 2-16:1) acyltransferase, mitochondrial membrane, EC 2.3.1.23
   monolysocardiolipin (2-18:1, 3-16:0, 4-16:1) + phosphatidylcholine (1-18:0, 2-16:1) -> cardiolipin (1-16:1, 2-18:1, 3-16:0, 4-16:1) + 1-acylglycerophosphocholine (18:0)  (mitochondrial membrane)
   Genes: TAZ1

618. MLCL (2-18:1, 3-16:0, 4-16:1):PC (1-16:1, 2-16:1) acyltransferase, mitochondrial membrane (reversible), EC 2.3.1.23
   cardiolipin (1-16:1, 2-18:1, 3-16:0, 4-16:1) + 1-acylglycerophosphocholine (16:1) -> monolysocardiolipin (2-18:1, 3-16:0, 4-16:1) + phosphatidylcholine (1-16:1, 2-16:1)  (mitochondrial membrane)
   Genes: TAZ1

619. MLCL (2-18:1, 3-16:0, 4-16:1):PC (1-18:1, 2-16:1) acyltransferase, mitochondrial membrane, EC 2.3.1.23
   monolysocardiolipin (2-18:1, 3-16:0, 4-16:1) + phosphatidylcholine (1-18:1, 2-16:1) -> cardiolipin (1-16:1, 2-18:1, 3-16:0, 4-16:1) + 1-acylglycerophosphocholine (18:1)  (mitochondrial membrane)
   Genes: TAZ1

620. MLCL (2-18:1, 3-16:0, 4-16:1):PC (1-18:1, 2-18:1) acyltransferase, mitochondrial membrane (reversible), EC 2.3.1.23
   1-acylglycerophosphocholine (18:1) + cardiolipin (1-18:1, 2-18:1, 3-16:0, 4-16:1) -> monolysocardiolipin (2-18:1, 3-16:0, 4-16:1) + phosphatidylcholine (1-18:1, 2-18:1)  (mitochondrial membrane)
   Genes: TAZ1

621. MLCL (2-18:1, 3-16:0, 4-16:1):PC (1-16:0, 2-18:1) acyltransferase, mitochondrial membrane, EC 2.3.1.23
   monolysocardiolipin (2-18:1, 3-16:0, 4-16:1) + phosphatidylcholine (1-16:0, 2-18:1) -> 1-acylglycerophosphocholine (16:0) + cardiolipin (1-18:1, 2-18:1, 3-16:0, 4-16:1)  (mitochondrial membrane)
   Genes: TAZ1

622. MLCL (2-18:1, 3-16:0, 4-16:1):PC (1-16:0, 2-18:1) acyltransferase, mitochondrial membrane (reversible), EC 2.3.1.23
   1-acylglycerophosphocholine (16:0) + cardiolipin (1-18:1, 2-18:1, 3-16:0, 4-16:1) -> monolysocardiolipin (2-18:1, 3-16:0, 4-16:1) + phosphatidylcholine (1-16:0, 2-18:1)  (mitochondrial membrane)
   Genes: TAZ1

623. MLCL (2-18:1, 3-16:0, 4-16:1):PC (1-16:1, 2-18:1) acyltransferase, mitochondrial membrane, EC 2.3.1.23
   monolysocardiolipin (2-18:1, 3-16:0, 4-16:1) + phosphatidylcholine (1-16:1, 2-18:1) -> 1-acylglycerophosphocholine (16:1) + cardiolipin (1-18:1, 2-18:1, 3-16:0, 4-16:1)  (mitochondrial membrane)
   Genes: TAZ1

624. MLCL (2-18:1, 3-16:0, 4-16:1):PC (1-16:1, 2-18:1) acyltransferase, mitochondrial membrane (reversible), EC 2.3.1.23
   1-acylglycerophosphocholine (16:1) + cardiolipin (1-18:1, 2-18:1, 3-16:0, 4-16:1) -> monolysocardiolipin (2-18:1, 3-16:0, 4-16:1) + phosphatidylcholine (1-16:1, 2-18:1)  (mitochondrial membrane)
   Genes: TAZ1

625. MLCL (2-18:1, 3-16:1, 4-16:1):PC (1-16:1, 2-18:1) acyltransferase, mitochondrial membrane, EC 2.3.1.23
   monolysocardiolipin (2-18:1, 3-16:1, 4-16:1) + phosphatidylcholine (1-16:1, 2-18:1) -> 1-acylglycerophosphocholine (16:1) + cardiolipin (1-18:1, 2-18:1, 3-16:1, 4-16:1)  (mitochondrial membrane)
   Genes: TAZ1

626. MLCL (2-18:1, 3-16:1, 4-16:1):PC (1-16:1, 2-18:1) acyltransferase, mitochondrial membrane (reversible), EC 2.3.1.23
   1-acylglycerophosphocholine (16:1) + cardiolipin (1-18:1, 2-18:1, 3-16:1, 4-16:1) -> monolysocardiolipin (2-18:1, 3-16:1, 4-16:1) + phosphatidylcholine (1-16:1, 2-18:1)  (mitochondrial membrane)
   Genes: TAZ1

627. MLCL (2-18:1, 3-16:1, 4-16:1):PC (1-16:0, 2-18:1) acyltransferase, mitochondrial membrane, EC 2.3.1.23
   monolysocardiolipin (2-18:1, 3-16:1, 4-16:1) + phosphatidylcholine (1-16:0, 2-18:1) -> 1-acylglycerophosphocholine (16:0) + cardiolipin (1-18:1, 2-18:1, 3-16:1, 4-16:1)  (mitochondrial membrane)
   Genes: TAZ1

628. MLCL (2-18:1, 3-16:1, 4-16:1):PC (1-16:0, 2-18:1) acyltransferase, mitochondrial membrane (reversible), EC 2.3.1.23
   1-acylglycerophosphocholine (16:0) + cardiolipin (1-18:1, 2-18:1, 3-16:1, 4-16:1) -> monolysocardiolipin (2-18:1, 3-16:1, 4-16:1) + phosphatidylcholine (1-16:0, 2-18:1)  (mitochondrial membrane)
   Genes: TAZ1

629. MLCL (2-18:1, 3-16:1, 4-16:1):PC (1-18:0, 2-18:1) acyltransferase, mitochondrial membrane, EC 2.3.1.23
   monolysocardiolipin (2-18:1, 3-16:1, 4-16:1) + phosphatidylcholine (1-18:0, 2-18:1) -> 1-acylglycerophosphocholine (18:0) + cardiolipin (1-18:1, 2-18:1, 3-16:1, 4-16:1)  (mitochondrial membrane)
   Genes: TAZ1

630. MLCL (2-18:1, 3-16:0, 4-16:1):PC (1-18:0, 2-18:1) acyltransferase, mitochondrial membrane (reversible), EC 2.3.1.23
   1-acylglycerophosphocholine (18:0) + cardiolipin (1-18:1, 2-18:1, 3-16:0, 4-16:1) -> monolysocardiolipin (2-18:1, 3-16:0, 4-16:1) + phosphatidylcholine (1-18:0, 2-18:1)  (mitochondrial membrane)
   Genes: TAZ1

631. MLCL (2-18:1, 3-18:0, 4-16:1):PC (1-18:0, 2-18:1) acyltransferase, mitochondrial membrane, EC 2.3.1.23
   monolysocardiolipin (2-18:1, 3-18:0, 4-16:1) + phosphatidylcholine (1-18:0, 2-18:1) -> 1-acylglycerophosphocholine (18:0) + cardiolipin (1-18:1, 2-18:1, 3-18:0, 4-16:1)  (mitochondrial membrane)
   Genes: TAZ1

632. MLCL (2-18:1, 3-16:1, 4-16:1):PC (1-18:0, 2-18:1) acyltransferase, mitochondrial membrane (reversible), EC 2.3.1.23
   1-acylglycerophosphocholine (18:0) + cardiolipin (1-18:1, 2-18:1, 3-16:1, 4-16:1) -> monolysocardiolipin (2-18:1, 3-16:1, 4-16:1) + phosphatidylcholine (1-18:0, 2-18:1)  (mitochondrial membrane)
   Genes: TAZ1

633. MLCL (2-18:1, 3-18:1, 4-16:1):PC (1-18:0, 2-18:1) acyltransferase, mitochondrial membrane, EC 2.3.1.23
   monolysocardiolipin (2-18:1, 3-18:1, 4-16:1) + phosphatidylcholine (1-18:0, 2-18:1) -> 1-acylglycerophosphocholine (18:0) + cardiolipin (1-18:1, 2-18:1, 3-18:1, 4-16:1)  (mitochondrial membrane)
   Genes: TAZ1

634. MLCL (2-18:1, 3-18:0, 4-16:1):PC (1-18:0, 2-16:1) acyltransferase, mitochondrial membrane (reversible), EC 2.3.1.23
   cardiolipin (1-16:1, 2-18:1, 3-18:0, 4-16:1) + 1-acylglycerophosphocholine (18:0) -> monolysocardiolipin (2-18:1, 3-18:0, 4-16:1) + phosphatidylcholine (1-18:0, 2-16:1)  (mitochondrial membrane)
   Genes: TAZ1

635. MLCL (2-18:1, 3-18:0, 4-16:1):PC (1-16:0, 2-16:1) acyltransferase, mitochondrial membrane, EC 2.3.1.23
   monolysocardiolipin (2-18:1, 3-18:0, 4-16:1) + phosphatidylcholine (1-16:0, 2-16:1) -> cardiolipin (1-16:1, 2-18:1, 3-18:0, 4-16:1) + 1-acylglycerophosphocholine (16:0)  (mitochondrial membrane)
   Genes: TAZ1

636. CL (1-16:1, 2-18:1, 3-18:0, 4-16:1) phospholipase (3-position), mitochondrial membrane, EC 3.5.1.-
   H2O + cardiolipin (1-16:1, 2-18:1, 3-18:0, 4-16:1) -> H+ + stearate + monolysocardiolipin (1-16:1, 2-18:1, 4-16:1)  (mitochondrial membrane)
   Genes: CLD1

637. MLCL (2-18:1, 3-18:0, 4-16:1):PC (1-16:0, 2-16:1) acyltransferase, mitochondrial membrane (reversible), EC 2.3.1.23
   cardiolipin (1-16:1, 2-18:1, 3-18:0, 4-16:1) + 1-acylglycerophosphocholine (16:0) -> monolysocardiolipin (2-18:1, 3-18:0, 4-16:1) + phosphatidylcholine (1-16:0, 2-16:1)  (mitochondrial membrane)
   Genes: TAZ1

638. MLCL (2-18:1, 3-18:0, 4-16:1):PC (1-16:1, 2-16:1) acyltransferase, mitochondrial membrane, EC 2.3.1.23
   monolysocardiolipin (2-18:1, 3-18:0, 4-16:1) + phosphatidylcholine (1-16:1, 2-16:1) -> cardiolipin (1-16:1, 2-18:1, 3-18:0, 4-16:1) + 1-acylglycerophosphocholine (16:1)  (mitochondrial membrane)
   Genes: TAZ1

639. MLCL (2-18:1, 3-18:0, 4-16:1):PC (1-16:1, 2-16:1) acyltransferase, mitochondrial membrane (reversible), EC 2.3.1.23
   cardiolipin (1-16:1, 2-18:1, 3-18:0, 4-16:1) + 1-acylglycerophosphocholine (16:1) -> monolysocardiolipin (2-18:1, 3-18:0, 4-16:1) + phosphatidylcholine (1-16:1, 2-16:1)  (mitochondrial membrane)
   Genes: TAZ1

640. MLCL (2-18:1, 3-18:0, 4-16:1):PC (1-18:0, 2-16:1) acyltransferase, mitochondrial membrane, EC 2.3.1.23
   monolysocardiolipin (2-18:1, 3-18:0, 4-16:1) + phosphatidylcholine (1-18:0, 2-16:1) -> cardiolipin (1-16:1, 2-18:1, 3-18:0, 4-16:1) + 1-acylglycerophosphocholine (18:0)  (mitochondrial membrane)
   Genes: TAZ1

641. MLCL (2-18:1, 3-18:0, 4-16:1):PC (1-18:1, 2-16:1) acyltransferase, mitochondrial membrane (reversible), EC 2.3.1.23
   cardiolipin (1-16:1, 2-18:1, 3-18:0, 4-16:1) + 1-acylglycerophosphocholine (18:1) -> monolysocardiolipin (2-18:1, 3-18:0, 4-16:1) + phosphatidylcholine (1-18:1, 2-16:1)  (mitochondrial membrane)
   Genes: TAZ1

642. MLCL (2-18:1, 3-18:0, 4-16:1):PC (1-18:1, 2-16:1) acyltransferase, mitochondrial membrane, EC 2.3.1.23
   monolysocardiolipin (2-18:1, 3-18:0, 4-16:1) + phosphatidylcholine (1-18:1, 2-16:1) -> cardiolipin (1-16:1, 2-18:1, 3-18:0, 4-16:1) + 1-acylglycerophosphocholine (18:1)  (mitochondrial membrane)
   Genes: TAZ1

643. MLCL (2-18:1, 3-16:1, 4-16:1):PC (1-18:1, 2-18:1) acyltransferase, mitochondrial membrane (reversible), EC 2.3.1.23
   1-acylglycerophosphocholine (18:1) + cardiolipin (1-18:1, 2-18:1, 3-16:1, 4-16:1) -> monolysocardiolipin (2-18:1, 3-16:1, 4-16:1) + phosphatidylcholine (1-18:1, 2-18:1)  (mitochondrial membrane)
   Genes: TAZ1

644. MLCL (2-18:1, 3-18:1, 4-16:1):PC (1-18:1, 2-18:1) acyltransferase, mitochondrial membrane, EC 2.3.1.23
   monolysocardiolipin (2-18:1, 3-18:1, 4-16:1) + phosphatidylcholine (1-18:1, 2-18:1) -> 1-acylglycerophosphocholine (18:1) + cardiolipin (1-18:1, 2-18:1, 3-18:1, 4-16:1)  (mitochondrial membrane)
   Genes: TAZ1

645. MLCL (2-18:1, 3-18:0, 4-16:1):PC (1-18:1, 2-18:1) acyltransferase, mitochondrial membrane (reversible), EC 2.3.1.23
   1-acylglycerophosphocholine (18:1) + cardiolipin (1-18:1, 2-18:1, 3-18:0, 4-16:1) -> monolysocardiolipin (2-18:1, 3-18:0, 4-16:1) + phosphatidylcholine (1-18:1, 2-18:1)  (mitochondrial membrane)
   Genes: TAZ1

646. MLCL (2-18:1, 3-18:0, 4-16:1):PC (1-16:0, 2-18:1) acyltransferase, mitochondrial membrane, EC 2.3.1.23
   monolysocardiolipin (2-18:1, 3-18:0, 4-16:1) + phosphatidylcholine (1-16:0, 2-18:1) -> 1-acylglycerophosphocholine (16:0) + cardiolipin (1-18:1, 2-18:1, 3-18:0, 4-16:1)  (mitochondrial membrane)
   Genes: TAZ1

647. MLCL (2-18:1, 3-18:0, 4-16:1):PC (1-16:0, 2-18:1) acyltransferase, mitochondrial membrane (reversible), EC 2.3.1.23
   1-acylglycerophosphocholine (16:0) + cardiolipin (1-18:1, 2-18:1, 3-18:0, 4-16:1) -> monolysocardiolipin (2-18:1, 3-18:0, 4-16:1) + phosphatidylcholine (1-16:0, 2-18:1)  (mitochondrial membrane)
   Genes: TAZ1

648. MLCL (2-18:1, 3-18:0, 4-16:1):PC (1-16:1, 2-18:1) acyltransferase, mitochondrial membrane, EC 2.3.1.23
   monolysocardiolipin (2-18:1, 3-18:0, 4-16:1) + phosphatidylcholine (1-16:1, 2-18:1) -> 1-acylglycerophosphocholine (16:1) + cardiolipin (1-18:1, 2-18:1, 3-18:0, 4-16:1)  (mitochondrial membrane)
   Genes: TAZ1

649. MLCL (2-18:1, 3-18:0, 4-16:1):PC (1-16:1, 2-18:1) acyltransferase, mitochondrial membrane (reversible), EC 2.3.1.23
   1-acylglycerophosphocholine (16:1) + cardiolipin (1-18:1, 2-18:1, 3-18:0, 4-16:1) -> monolysocardiolipin (2-18:1, 3-18:0, 4-16:1) + phosphatidylcholine (1-16:1, 2-18:1)  (mitochondrial membrane)
   Genes: TAZ1

650. MLCL (2-18:1, 3-18:1, 4-16:1):PC (1-16:1, 2-18:1) acyltransferase, mitochondrial membrane, EC 2.3.1.23
   monolysocardiolipin (2-18:1, 3-18:1, 4-16:1) + phosphatidylcholine (1-16:1, 2-18:1) -> 1-acylglycerophosphocholine (16:1) + cardiolipin (1-18:1, 2-18:1, 3-18:1, 4-16:1)  (mitochondrial membrane)
   Genes: TAZ1

651. MLCL (2-18:1, 3-18:1, 4-16:1):PC (1-16:1, 2-18:1) acyltransferase, mitochondrial membrane (reversible), EC 2.3.1.23
   1-acylglycerophosphocholine (16:1) + cardiolipin (1-18:1, 2-18:1, 3-18:1, 4-16:1) -> monolysocardiolipin (2-18:1, 3-18:1, 4-16:1) + phosphatidylcholine (1-16:1, 2-18:1)  (mitochondrial membrane)
   Genes: TAZ1

652. MLCL (2-18:1, 3-18:1, 4-16:1):PC (1-16:0, 2-18:1) acyltransferase, mitochondrial membrane, EC 2.3.1.23
   monolysocardiolipin (2-18:1, 3-18:1, 4-16:1) + phosphatidylcholine (1-16:0, 2-18:1) -> 1-acylglycerophosphocholine (16:0) + cardiolipin (1-18:1, 2-18:1, 3-18:1, 4-16:1)  (mitochondrial membrane)
   Genes: TAZ1

653. MLCL (2-18:1, 3-18:1, 4-16:1):PC (1-16:0, 2-18:1) acyltransferase, mitochondrial membrane (reversible), EC 2.3.1.23
   1-acylglycerophosphocholine (16:0) + cardiolipin (1-18:1, 2-18:1, 3-18:1, 4-16:1) -> monolysocardiolipin (2-18:1, 3-18:1, 4-16:1) + phosphatidylcholine (1-16:0, 2-18:1)  (mitochondrial membrane)
   Genes: TAZ1

654. MLCL (2-18:1, 3-16:0, 4-18:1):PC (1-16:0, 2-18:1) acyltransferase, mitochondrial membrane, EC 2.3.1.23
   monolysocardiolipin (2-18:1, 3-16:0, 4-18:1) + phosphatidylcholine (1-16:0, 2-18:1) -> 1-acylglycerophosphocholine (16:0) + cardiolipin (1-18:1, 2-18:1, 3-16:0, 4-18:1)  (mitochondrial membrane)
   Genes: TAZ1

655. MLCL (2-18:1, 3-16:0, 4-18:1):PC (1-16:0, 2-16:1) acyltransferase, mitochondrial membrane (reversible), EC 2.3.1.23
   cardiolipin (1-16:1, 2-18:1, 3-16:0, 4-18:1) + 1-acylglycerophosphocholine (16:0) -> monolysocardiolipin (2-18:1, 3-16:0, 4-18:1) + phosphatidylcholine (1-16:0, 2-16:1)  (mitochondrial membrane)
   Genes: TAZ1

656. MLCL (2-18:1, 3-16:0, 4-18:1):PC (1-16:0, 2-16:1) acyltransferase, mitochondrial membrane, EC 2.3.1.23
   monolysocardiolipin (2-18:1, 3-16:0, 4-18:1) + phosphatidylcholine (1-16:0, 2-16:1) -> cardiolipin (1-16:1, 2-18:1, 3-16:0, 4-18:1) + 1-acylglycerophosphocholine (16:0)  (mitochondrial membrane)
   Genes: TAZ1

657. CL (1-16:1, 2-18:1, 3-16:0, 4-18:1) phospholipase (3-position), mitochondrial membrane, EC 3.5.1.-
   H2O + cardiolipin (1-16:1, 2-18:1, 3-16:0, 4-18:1) -> H+ + palmitate + monolysocardiolipin (1-16:1, 2-18:1, 4-18:1)  (mitochondrial membrane)
   Genes: CLD1

658. MLCL (1-16:1, 2-18:1, 4-18:1):PC (1-16:0, 2-16:1) acyltransferase, mitochondrial membrane, EC 2.3.1.23
   monolysocardiolipin (1-16:1, 2-18:1, 4-18:1) + phosphatidylcholine (1-16:0, 2-16:1) -> cardiolipin (1-16:1, 2-18:1, 3-16:1, 4-18:1) + 1-acylglycerophosphocholine (16:0)  (mitochondrial membrane)
   Genes: TAZ1

659. MLCL (2-18:1, 3-16:1, 4-18:1):PC (1-16:0, 2-16:1) acyltransferase, mitochondrial membrane (reversible), EC 2.3.1.23
   cardiolipin (1-16:1, 2-18:1, 3-16:1, 4-18:1) + 1-acylglycerophosphocholine (16:0) -> monolysocardiolipin (2-18:1, 3-16:1, 4-18:1) + phosphatidylcholine (1-16:0, 2-16:1)  (mitochondrial membrane)
   Genes: TAZ1

660. MLCL (2-18:1, 3-16:1, 4-18:1):PC (1-16:0, 2-16:1) acyltransferase, mitochondrial membrane, EC 2.3.1.23
   monolysocardiolipin (2-18:1, 3-16:1, 4-18:1) + phosphatidylcholine (1-16:0, 2-16:1) -> cardiolipin (1-16:1, 2-18:1, 3-16:1, 4-18:1) + 1-acylglycerophosphocholine (16:0)  (mitochondrial membrane)
   Genes: TAZ1

661. MLCL (2-18:1, 3-16:1, 4-18:1):PC (1-16:1, 2-16:1) acyltransferase, mitochondrial membrane (reversible), EC 2.3.1.23
   cardiolipin (1-16:1, 2-18:1, 3-16:1, 4-18:1) + 1-acylglycerophosphocholine (16:1) -> monolysocardiolipin (2-18:1, 3-16:1, 4-18:1) + phosphatidylcholine (1-16:1, 2-16:1)  (mitochondrial membrane)
   Genes: TAZ1

662. MLCL (2-18:1, 3-16:1, 4-18:1):PC (1-16:1, 2-16:1) acyltransferase, mitochondrial membrane, EC 2.3.1.23
   monolysocardiolipin (2-18:1, 3-16:1, 4-18:1) + phosphatidylcholine (1-16:1, 2-16:1) -> cardiolipin (1-16:1, 2-18:1, 3-16:1, 4-18:1) + 1-acylglycerophosphocholine (16:1)  (mitochondrial membrane)
   Genes: TAZ1

663. MLCL (2-18:1, 3-16:1, 4-18:1):PC (1-18:0, 2-16:1) acyltransferase, mitochondrial membrane (reversible), EC 2.3.1.23
   cardiolipin (1-16:1, 2-18:1, 3-16:1, 4-18:1) + 1-acylglycerophosphocholine (18:0) -> monolysocardiolipin (2-18:1, 3-16:1, 4-18:1) + phosphatidylcholine (1-18:0, 2-16:1)  (mitochondrial membrane)
   Genes: TAZ1

664. MLCL (2-18:1, 3-16:1, 4-18:1):PC (1-18:0, 2-16:1) acyltransferase, mitochondrial membrane, EC 2.3.1.23
   monolysocardiolipin (2-18:1, 3-16:1, 4-18:1) + phosphatidylcholine (1-18:0, 2-16:1) -> cardiolipin (1-16:1, 2-18:1, 3-16:1, 4-18:1) + 1-acylglycerophosphocholine (18:0)  (mitochondrial membrane)
   Genes: TAZ1

665. MLCL (2-18:1, 3-16:1, 4-18:1):PC (1-18:1, 2-16:1) acyltransferase, mitochondrial membrane (reversible), EC 2.3.1.23
   cardiolipin (1-16:1, 2-18:1, 3-16:1, 4-18:1) + 1-acylglycerophosphocholine (18:1) -> monolysocardiolipin (2-18:1, 3-16:1, 4-18:1) + phosphatidylcholine (1-18:1, 2-16:1)  (mitochondrial membrane)
   Genes: TAZ1

666. MLCL (2-18:1, 3-16:1, 4-18:1):PC (1-18:1, 2-16:1) acyltransferase, mitochondrial membrane, EC 2.3.1.23
   monolysocardiolipin (2-18:1, 3-16:1, 4-18:1) + phosphatidylcholine (1-18:1, 2-16:1) -> cardiolipin (1-16:1, 2-18:1, 3-16:1, 4-18:1) + 1-acylglycerophosphocholine (18:1)  (mitochondrial membrane)
   Genes: TAZ1

667. MLCL (1-16:1, 2-18:1, 4-18:1):PC (1-16:0, 2-16:1) acyltransferase, mitochondrial membrane (reversible), EC 2.3.1.23
   cardiolipin (1-16:1, 2-18:1, 3-16:1, 4-18:1) + 1-acylglycerophosphocholine (16:0) -> monolysocardiolipin (1-16:1, 2-18:1, 4-18:1) + phosphatidylcholine (1-16:0, 2-16:1)  (mitochondrial membrane)
   Genes: TAZ1

668. MLCL (1-16:1, 2-18:1, 4-18:1):PC (1-16:1, 2-16:1) acyltransferase, mitochondrial membrane, EC 2.3.1.23
   monolysocardiolipin (1-16:1, 2-18:1, 4-18:1) + phosphatidylcholine (1-16:1, 2-16:1) -> cardiolipin (1-16:1, 2-18:1, 3-16:1, 4-18:1) + 1-acylglycerophosphocholine (16:1)  (mitochondrial membrane)
   Genes: TAZ1

669. MLCL (1-16:1, 2-18:1, 4-18:1):PC (1-16:1, 2-16:1) acyltransferase, mitochondrial membrane (reversible), EC 2.3.1.23
   cardiolipin (1-16:1, 2-18:1, 3-16:1, 4-18:1) + 1-acylglycerophosphocholine (16:1) -> monolysocardiolipin (1-16:1, 2-18:1, 4-18:1) + phosphatidylcholine (1-16:1, 2-16:1)  (mitochondrial membrane)
   Genes: TAZ1

670. MLCL (1-16:1, 2-18:1, 4-18:1):PC (1-18:0, 2-16:1) acyltransferase, mitochondrial membrane, EC 2.3.1.23
   monolysocardiolipin (1-16:1, 2-18:1, 4-18:1) + phosphatidylcholine (1-18:0, 2-16:1) -> cardiolipin (1-16:1, 2-18:1, 3-16:1, 4-18:1) + 1-acylglycerophosphocholine (18:0)  (mitochondrial membrane)
   Genes: TAZ1

671. MLCL (1-16:1, 2-18:1, 4-18:1):PC (1-18:0, 2-16:1) acyltransferase, mitochondrial membrane (reversible), EC 2.3.1.23
   cardiolipin (1-16:1, 2-18:1, 3-16:1, 4-18:1) + 1-acylglycerophosphocholine (18:0) -> monolysocardiolipin (1-16:1, 2-18:1, 4-18:1) + phosphatidylcholine (1-18:0, 2-16:1)  (mitochondrial membrane)
   Genes: TAZ1

672. MLCL (1-16:1, 2-18:1, 4-18:1):PC (1-18:1, 2-16:1) acyltransferase, mitochondrial membrane, EC 2.3.1.23
   monolysocardiolipin (1-16:1, 2-18:1, 4-18:1) + phosphatidylcholine (1-18:1, 2-16:1) -> cardiolipin (1-16:1, 2-18:1, 3-16:1, 4-18:1) + 1-acylglycerophosphocholine (18:1)  (mitochondrial membrane)
   Genes: TAZ1

673. MLCL (1-16:1, 2-18:1, 4-18:1):PC (1-18:1, 2-16:1) acyltransferase, mitochondrial membrane (reversible), EC 2.3.1.23
   cardiolipin (1-16:1, 2-18:1, 3-16:1, 4-18:1) + 1-acylglycerophosphocholine (18:1) -> monolysocardiolipin (1-16:1, 2-18:1, 4-18:1) + phosphatidylcholine (1-18:1, 2-16:1)  (mitochondrial membrane)
   Genes: TAZ1

674. MLCL (1-16:1, 2-18:1, 4-18:1):PC (1-16:0, 2-18:1) acyltransferase, mitochondrial membrane, EC 2.3.1.23
   monolysocardiolipin (1-16:1, 2-18:1, 4-18:1) + phosphatidylcholine (1-16:0, 2-18:1) -> 1-acylglycerophosphocholine (16:0) + cardiolipin (1-16:1, 2-18:1, 3-18:1, 4-18:1)  (mitochondrial membrane)
   Genes: TAZ1

675. MLCL (2-18:1, 3-16:0, 4-18:1):PC (1-16:0, 2-18:1) acyltransferase, mitochondrial membrane (reversible), EC 2.3.1.23
   1-acylglycerophosphocholine (16:0) + cardiolipin (1-18:1, 2-18:1, 3-16:0, 4-18:1) -> monolysocardiolipin (2-18:1, 3-16:0, 4-18:1) + phosphatidylcholine (1-16:0, 2-18:1)  (mitochondrial membrane)
   Genes: TAZ1

676. MLCL (2-18:1, 3-16:0, 4-18:1):PC (1-16:1, 2-16:1) acyltransferase, mitochondrial membrane, EC 2.3.1.23
   monolysocardiolipin (2-18:1, 3-16:0, 4-18:1) + phosphatidylcholine (1-16:1, 2-16:1) -> cardiolipin (1-16:1, 2-18:1, 3-16:0, 4-18:1) + 1-acylglycerophosphocholine (16:1)  (mitochondrial membrane)
   Genes: TAZ1

677. MLCL (2-18:1, 3-16:0, 4-18:1):PC (1-16:1, 2-16:1) acyltransferase, mitochondrial membrane (reversible), EC 2.3.1.23
   cardiolipin (1-16:1, 2-18:1, 3-16:0, 4-18:1) + 1-acylglycerophosphocholine (16:1) -> monolysocardiolipin (2-18:1, 3-16:0, 4-18:1) + phosphatidylcholine (1-16:1, 2-16:1)  (mitochondrial membrane)
   Genes: TAZ1

678. MLCL (2-18:1, 3-16:0, 4-18:1):PC (1-18:0, 2-16:1) acyltransferase, mitochondrial membrane, EC 2.3.1.23
   monolysocardiolipin (2-18:1, 3-16:0, 4-18:1) + phosphatidylcholine (1-18:0, 2-16:1) -> cardiolipin (1-16:1, 2-18:1, 3-16:0, 4-18:1) + 1-acylglycerophosphocholine (18:0)  (mitochondrial membrane)
   Genes: TAZ1

679. MLCL (2-18:1, 3-16:0, 4-18:1):PC (1-18:0, 2-16:1) acyltransferase, mitochondrial membrane (reversible), EC 2.3.1.23
   cardiolipin (1-16:1, 2-18:1, 3-16:0, 4-18:1) + 1-acylglycerophosphocholine (18:0) -> monolysocardiolipin (2-18:1, 3-16:0, 4-18:1) + phosphatidylcholine (1-18:0, 2-16:1)  (mitochondrial membrane)
   Genes: TAZ1

680. MLCL (2-18:1, 3-16:0, 4-18:1):PC (1-18:1, 2-16:1) acyltransferase, mitochondrial membrane, EC 2.3.1.23
   monolysocardiolipin (2-18:1, 3-16:0, 4-18:1) + phosphatidylcholine (1-18:1, 2-16:1) -> cardiolipin (1-16:1, 2-18:1, 3-16:0, 4-18:1) + 1-acylglycerophosphocholine (18:1)  (mitochondrial membrane)
   Genes: TAZ1

681. MLCL (2-18:1, 3-16:0, 4-18:1):PC (1-18:1, 2-16:1) acyltransferase, mitochondrial membrane (reversible), EC 2.3.1.23
   cardiolipin (1-16:1, 2-18:1, 3-16:0, 4-18:1) + 1-acylglycerophosphocholine (18:1) -> monolysocardiolipin (2-18:1, 3-16:0, 4-18:1) + phosphatidylcholine (1-18:1, 2-16:1)  (mitochondrial membrane)
   Genes: TAZ1

682. MLCL (2-18:1, 3-16:0, 4-18:1):PC (1-16:1, 2-18:1) acyltransferase, mitochondrial membrane, EC 2.3.1.23
   monolysocardiolipin (2-18:1, 3-16:0, 4-18:1) + phosphatidylcholine (1-16:1, 2-18:1) -> 1-acylglycerophosphocholine (16:1) + cardiolipin (1-18:1, 2-18:1, 3-16:0, 4-18:1)  (mitochondrial membrane)
   Genes: TAZ1

683. MLCL (2-18:1, 3-16:0, 4-18:1):PC (1-16:1, 2-18:1) acyltransferase, mitochondrial membrane (reversible), EC 2.3.1.23
   1-acylglycerophosphocholine (16:1) + cardiolipin (1-18:1, 2-18:1, 3-16:0, 4-18:1) -> monolysocardiolipin (2-18:1, 3-16:0, 4-18:1) + phosphatidylcholine (1-16:1, 2-18:1)  (mitochondrial membrane)
   Genes: TAZ1

684. MLCL (2-18:1, 3-16:0, 4-18:1):PC (1-18:0, 2-18:1) acyltransferase, mitochondrial membrane, EC 2.3.1.23
   monolysocardiolipin (2-18:1, 3-16:0, 4-18:1) + phosphatidylcholine (1-18:0, 2-18:1) -> 1-acylglycerophosphocholine (18:0) + cardiolipin (1-18:1, 2-18:1, 3-16:0, 4-18:1)  (mitochondrial membrane)
   Genes: TAZ1

685. MLCL (2-18:1, 3-18:0, 4-16:1):PC (1-18:0, 2-18:1) acyltransferase, mitochondrial membrane (reversible), EC 2.3.1.23
   1-acylglycerophosphocholine (18:0) + cardiolipin (1-18:1, 2-18:1, 3-18:0, 4-16:1) -> monolysocardiolipin (2-18:1, 3-18:0, 4-16:1) + phosphatidylcholine (1-18:0, 2-18:1)  (mitochondrial membrane)
   Genes: TAZ1

686. MLCL (2-18:1, 3-16:1, 4-18:1):PC (1-18:0, 2-18:1) acyltransferase, mitochondrial membrane, EC 2.3.1.23
   monolysocardiolipin (2-18:1, 3-16:1, 4-18:1) + phosphatidylcholine (1-18:0, 2-18:1) -> 1-acylglycerophosphocholine (18:0) + cardiolipin (1-18:1, 2-18:1, 3-16:1, 4-18:1)  (mitochondrial membrane)
   Genes: TAZ1

687. MLCL (2-18:1, 3-18:1, 4-16:1):PC (1-18:0, 2-18:1) acyltransferase, mitochondrial membrane (reversible), EC 2.3.1.23
   1-acylglycerophosphocholine (18:0) + cardiolipin (1-18:1, 2-18:1, 3-18:1, 4-16:1) -> monolysocardiolipin (2-18:1, 3-18:1, 4-16:1) + phosphatidylcholine (1-18:0, 2-18:1)  (mitochondrial membrane)
   Genes: TAZ1

688. MLCL (1-16:0, 2-16:1, 4-16:1):PC (1-18:0, 2-18:1) acyltransferase, mitochondrial membrane, EC 2.3.1.23
   monolysocardiolipin (1-16:0, 2-16:1, 4-16:1) + phosphatidylcholine (1-18:0, 2-18:1) -> cardiolipin (1-16:0, 2-16:1, 3-18:1, 4-16:1) + 1-acylglycerophosphocholine (18:0)  (mitochondrial membrane)
   Genes: TAZ1

689. CL (1-16:0, 2-16:1, 3-18:1, 4-16:1) phospholipase (1-position), mitochondrial membrane, EC 3.5.1.-
   H2O + cardiolipin (1-16:0, 2-16:1, 3-18:1, 4-16:1) -> H+ + palmitate + monolysocardiolipin (2-16:1, 3-18:1, 4-16:1)  (mitochondrial membrane)
   Genes: CLD1

690. MLCL (1-16:0, 2-16:1, 4-16:1):PC (1-16:0, 2-18:1) acyltransferase, mitochondrial membrane (reversible), EC 2.3.1.23
   cardiolipin (1-16:0, 2-16:1, 3-18:1, 4-16:1) + 1-acylglycerophosphocholine (16:0) -> monolysocardiolipin (1-16:0, 2-16:1, 4-16:1) + phosphatidylcholine (1-16:0, 2-18:1)  (mitochondrial membrane)
   Genes: TAZ1

691. MLCL (1-16:0, 2-16:1, 4-16:1):PC (1-16:0, 2-16:1) acyltransferase, mitochondrial membrane, EC 2.3.1.23
   monolysocardiolipin (1-16:0, 2-16:1, 4-16:1) + phosphatidylcholine (1-16:0, 2-16:1) -> cardiolipin (1-16:0, 2-16:1, 3-16:1, 4-16:1) + 1-acylglycerophosphocholine (16:0)  (mitochondrial membrane)
   Genes: TAZ1

692. CL (1-16:0, 2-16:1, 3-16:1, 4-16:1) phospholipase (1-position), mitochondrial membrane, EC 3.5.1.-
   H2O + cardiolipin (1-16:0, 2-16:1, 3-16:1, 4-16:1) -> H+ + palmitate + monolysocardiolipin (2-16:1, 3-16:1, 4-16:1)  (mitochondrial membrane)
   Genes: CLD1

693. MLCL (1-16:0, 2-16:1, 4-16:1):PC (1-16:0, 2-16:1) acyltransferase, mitochondrial membrane (reversible), EC 2.3.1.23
   cardiolipin (1-16:0, 2-16:1, 3-16:1, 4-16:1) + 1-acylglycerophosphocholine (16:0) -> monolysocardiolipin (1-16:0, 2-16:1, 4-16:1) + phosphatidylcholine (1-16:0, 2-16:1)  (mitochondrial membrane)
   Genes: TAZ1

694. MLCL (1-16:0, 2-16:1, 4-16:1):PC (1-16:1, 2-16:1) acyltransferase, mitochondrial membrane, EC 2.3.1.23
   monolysocardiolipin (1-16:0, 2-16:1, 4-16:1) + phosphatidylcholine (1-16:1, 2-16:1) -> cardiolipin (1-16:0, 2-16:1, 3-16:1, 4-16:1) + 1-acylglycerophosphocholine (16:1)  (mitochondrial membrane)
   Genes: TAZ1

Subsystem: Glycerophospholipid metabolism